A KEGG organism pathway
Organism: Desulfolithobacter dissulfuricans (Prokaryotes > Bacteria > Thermodesulfobacteriota > Desulfolithobacter)
Genes are placed on KEGG's reference pathway by orthology. The organism may not use every step.

## Reactions
D-Glucose 1-phosphate => dTDP-glucose. dTTP + D-Glucose 1-phosphate <=> Diphosphate + dTDP-glucose (R02328, EC 2.7.7.24). Catalysed by glucose-1-phosphate thymidylyltransferase: rfbA (GF1_00970).
dTDP-glucose => dTDP-4-oxo-6-deoxy-D-glucose. dTDP-glucose <=> dTDP-4-oxo-6-deoxy-D-glucose + H2O (R06513, EC 4.2.1.46). Catalysed by dTDP-glucose 4,6-dehydratase: rmlB (GF1_12170).

This pathway is Acarbose and validamycin biosynthesis - Desulfolithobacter dissulfuricans.
KEGG pathway ddu00525
Class: Metabolism > Biosynthesis of other secondary metabolites
